Organism: Mus musculus (translated from human by orthology)
Modification: dephosphorylation

Substrates and sites (the sources may list a subunit or partner of the modifying enzyme):
1. Camk2a: Thr286 [SIGNOR; PMID 15140879]
2. Chek1: Ser317 [SIGNOR; PMID 31944151]; Ser345 [SIGNOR; PMID 31944151]
3. Lats1: Thr1078 [SIGNOR; PMID 30863499]
4. Pak1: Ser57 [SIGNOR; PMID 11864573]; Thr423 [SIGNOR; PMID 11864573]

Enzyme: Ppm1f
Protein name: Protein phosphatase 1F